NAD(+) biosynthesis in Armillaria ostoyae

Class: Cofactor biosynthesis. Proteins placed by automatic annotation (unreviewed entries).

Sub-pathway: NAD(+) from nicotinamide D-ribonucleotide
Step 1 of 1: nicotinamide-nucleotide adenylyltransferase (EC 2.7.7.1). Genes: ARMOST_13168 (A0A284RLY7)
  beta-nicotinamide D-ribonucleotide + ATP + H(+) = diphosphate + NAD(+) [RHEA:21360]

Sub-pathway: nicotinate D-ribonucleotide from nicotinate
Step 1 of 1: nicotinate phosphoribosyltransferase (EC 6.3.4.21). Genes: ARMOST_03322 (A0A284QUE2)
  5-phospho-alpha-D-ribose 1-diphosphate + nicotinate + ATP + H2O = nicotinate beta-D-ribonucleotide + ADP + phosphate + diphosphate [RHEA:36163]

Sub-pathway: quinolinate from L-kynurenine
Step 1 of 3: kynurenine 3-monooxygenase (EC 1.14.13.9). Genes: BNA4 (ARMOST_03616, A0A284QUY8)
  L-kynurenine + NADPH + O2 + H(+) = 3-hydroxy-L-kynurenine + NADP(+) + H2O [RHEA:20545]
Step 3 of 3: 3-hydroxyanthranilate 3,4-dioxygenase (EC 1.13.11.6). Genes: BNA1 (ARMOST_12859, A0A284RL60)
  3-hydroxyanthranilate + O2 = (2Z,4Z)-2-amino-3-carboxymuconate 6-semialdehyde [RHEA:17953]

Sub-pathway: nicotinate D-ribonucleotide from quinolinate
Step 1 of 1: nicotinate-nucleotide diphosphorylase (carboxylating) (EC 2.4.2.19). Genes: ARMOST_05082 (A0A284QZ88)
  nicotinate beta-D-ribonucleotide + CO2 + diphosphate = quinolinate + 5-phospho-alpha-D-ribose 1-diphosphate + 2 H(+) [RHEA:12733]

Sub-pathway: deamido-NAD(+) from nicotinate D-ribonucleotide
Step 1 of 1: nicotinate-nucleotide adenylyltransferase (EC 2.7.7.18); nicotinamide-nucleotide adenylyltransferase (EC 2.7.7.1). Genes: ARMOST_01132 (A0A284QN30)
  nicotinate beta-D-ribonucleotide + ATP + H(+) = deamido-NAD(+) + diphosphate [RHEA:22860]
  beta-nicotinamide D-ribonucleotide + ATP + H(+) = diphosphate + NAD(+) [RHEA:21360]

Sub-pathway: NAD(+) from deamido-NAD(+) (L-Gln route)
Step 1 of 1: NAD(+) synthase (glutamine-hydrolyzing) (EC 6.3.5.1). Genes: ARMOST_06834 (A0A284R442)
  deamido-NAD(+) + L-glutamine + ATP + H2O = L-glutamate + AMP + diphosphate + NAD(+) + H(+) [RHEA:24384]
